# Cell wall organisation > cutin and suberin > alkyl-hydrocinnamate biosynthesis > hydroxycinnamoyl-CoA acyltransferase

Organism: Lotus japonicus
Source: MapMan bin assignment (MapMan store resource 543)

Genes assigned to this bin (2):
- lotjagi1g1v0627900
- lotjagi1g1v0336200

Identifier: 21.9.2.1
Parent bin: Cell wall organisation > cutin and suberin > alkyl-hydrocinnamate biosynthesis
